Gap-filling DNA repair synthesis and ligation in TC-NER

Organism: Schizosaccharomyces pombe
Source: Reactome R-SPO-6782210

Inferred computationally, by protein orthology, from the curated human pathway; names of forms and residue numbers follow that pathway's proteins.

Parent pathway: Transcription-Coupled Nucleotide Excision Repair (TC-NER)

PMID: 22127868, 26131740, 19279666, 20227374

Steps in order:

(1) Repair DNA synthesis of ~27-30 bases long patch by POLD, POLE or POLK in TC-NER
Equation: dNTP + TC-NER post-incision complex:incised DNA without lesion:trimmed nascent mRNA:PCNA:(PCNA:POLD,POLE),(MonoUb:K164-PCNA:POLK):RPA:RFC -> PPi + TC-NER post-incision complex:SSB-dsDNA:trimmed nascent mRNA: (PCNA:POLD,POLE), (MonoUb:K164-PCNA:POLK):RPA:RFC
Location: nucleoplasm
Catalyst: TC-NER post-incision complex:incised DNA without lesion:trimmed nascent mRNA:PCNA:(PCNA:POLD,POLE),(MonoUb:K164-PCNA:POLK):RPA:RFC, DNA-directed DNA polymerase activity (active unit: POLD,POLE) (EC 2.7.7.7)
Where:
  dNTP = 2'-deoxyribonucleoside triphosphate
  TC-NER post-incision complex:incised DNA without lesion:trimmed nascent mRNA:PCNA:(PCNA:POLD,POLE),(MonoUb:K164-PCNA:POLK):RPA:RFC = complex of incised DNA without lesion:trimmed nascent mRNA, Homologues of TCEA1, ERCC6 (rhp26), ERCC8:DDB1:CUL4:RBX1, Ubiquitinated RNA Polymerase II holoenzyme complex (hyperphosphorylated), (PCNA:POLD,POLE), (MonoUb:K164-PCNA:POLK):RPA:RFC, XAB2 complex, TFIIH, UVSSA:USP7
  Homologues of TCEA1 = any of TCEA1 (tfs1), bye1
  ERCC8:DDB1:CUL4:RBX1 = complex of pcu4, ckn1, RBX1, DDB1
  Ubiquitinated RNA Polymerase II holoenzyme complex (hyperphosphorylated) = complex of rpb8, rpb4, POLR2I (rpb9), POLR2L (rpb10), POLR2K (rpc10), rpb5, Ghost homologue of Ub, rpb6, rpb3, rpb7, phospho-Ub,p-S2,S5(CTD)-POLR2A (rpb1), rpb11, POLR2B (rpb2)
  phospho-Ub,p-S2,S5(CTD)-POLR2A (rpb1): with O-phospho-L-serine at 1843, O-phospho-L-serine at 1847, ubiquitinylated lysine, O-phospho-L-serine at 1850, O-phospho-L-serine at 1857, O-phospho-L-serine at 1861, O-phospho-L-serine at 1864, O-phospho-L-serine at 1868, O-phospho-L-serine at 1871, O-phospho-L-serine at 1875, O-phospho-L-serine at 1878, O-phospho-L-serine at 1882, O-phospho-L-serine at 1889, O-phospho-L-serine at 1892, O-phospho-L-serine at 1896, O-phospho-L-serine at 1899, O-phospho-L-serine at 1906, O-phospho-L-serine at 1910, O-phospho-L-serine at 1913, O-phospho-L-serine at 1917, O-phospho-L-serine at 1920, O-phospho-L-serine at 1924, O-phospho-L-serine at 1927, O-phospho-L-serine at 1931, O-phospho-L-serine at 1934
  (PCNA:POLD,POLE), (MonoUb:K164-PCNA:POLK):RPA:RFC = complex of RPA heterotrimer, RFC Heteropentamer, PCNA:POLD,POLE
  RPA heterotrimer = complex of ssb2(1-270), Ghost homologue of RPA1, ssb3
  RFC Heteropentamer = complex of RFC2 (rfc4), RFC4 (rfc2), RFC1, RFC5 (rfc3), rfc5
  PCNA:POLD,POLE = complex of POLD,POLE, PCNA homotrimer
  POLD,POLE = any of DNA Polymerase delta tetramer, DNA polymerase epsilon
  DNA Polymerase delta tetramer = complex of cdm1, cdc1, POLD1 (pol3), cdc27
  DNA polymerase epsilon = complex of dpb4, dpb3, dpb2, POLE (pol2)
  PCNA homotrimer = complex of 3 pcn1
  XAB2 complex = complex of cwf3, cwf11, cwf12, Ghost homologue of ZNF830, prp19, wis2(1-301)
  TFIIH = complex of ERCC3 (ptr8), tfb4, tfb1, tfb5, ssl1, CAK, ERCC2 (rad15), tfb2
  CAK = complex of mcs2, pmh1, CDK7 (crk1)
  UVSSA:USP7 = complex of ubp5, Ghost homologue of UVSSA
  TC-NER post-incision complex:SSB-dsDNA:trimmed nascent mRNA: (PCNA:POLD,POLE), (MonoUb:K164-PCNA:POLK):RPA:RFC = complex of Homologues of TCEA1, ERCC6 (rhp26), SSB-dsDNA:trimmed nascent mRNA, ERCC8:DDB1:CUL4:RBX1, Ubiquitinated RNA Polymerase II holoenzyme complex (hyperphosphorylated), (PCNA:POLD,POLE), (MonoUb:K164-PCNA:POLK):RPA:RFC, XAB2 complex, TFIIH, UVSSA:USP7
PMID: 9875289, 21282463, 19279666, 20227374
Follows, from another pathway: 3' incision by ERCC5 (XPG) in TC-NER (in Dual incision in TC-NER)
Followed by: step 2

(2) Ligation of newly synthesized repair patch to incised DNA in TC-NER
Equation: TC-NER post-incision complex:SSB-dsDNA:trimmed nascent mRNA: (PCNA:POLD,POLE), (MonoUb:K164-PCNA:POLK):RPA:RFC -> TC-NER post-incision complex:dsDNA with transcription bubble + (PCNA:POLD,POLE), (MonoUb:K164-PCNA:POLK):RPA:RFC
Location: nucleoplasm
Catalyst: LIG1 (cdc17), DNA ligase activity (EC 6.5.1)
Where:
  TC-NER post-incision complex:dsDNA with transcription bubble = complex of dsDNA with transcription bubble, Homologues of TCEA1, ERCC6 (rhp26), ERCC8:DDB1:CUL4:RBX1, Ubiquitinated RNA Polymerase II holoenzyme complex (hyperphosphorylated), XAB2 complex, TFIIH, UVSSA:USP7
PMID: 22127868, 26131740

Participating genes (52): bye1, cdc1, cdc17, cdc27, cdm1, ckn1, crk1, cwf11, cwf12, cwf3, ddb1, dpb2, dpb3, dpb4, mcs2, pcn1, pcu4, pmh1, pol2, pol3, prp19, ptr8, rad15, rbx1, rfc1, rfc2, rfc3, rfc4, rfc5, rhp26, rpb1, rpb10, rpb11, rpb2, rpb3, rpb4, rpb5, rpb6, rpb7, rpb8, rpb9, rpc10, ssb2, ssb3, ssl1, tfb1, tfb2, tfb4, tfb5, tfs1, ubp5, wis2